Organism: Sphingomonas trueperi. Proteins placed by automatic annotation (unreviewed entries).

Sub-pathway: (R)-pantoate from 3-methyl-2-oxobutanoate
Step 1 of 2: 3-methyl-2-oxobutanoate hydroxymethyltransferase (EC 2.1.2.11). Genes: panB (GGR89_002733, A0A7X6BDZ4)
  (6R)-5,10-methylene-5,6,7,8-tetrahydrofolate + 3-methyl-2-oxobutanoate + H2O = 2-dehydropantoate + (6S)-5,6,7,8-tetrahydrofolate [RHEA:11824]

Sub-pathway: (R)-pantothenate from (R)-pantoate and beta-alanine
Step 1 of 1: pantoate--beta-alanine ligase (AMP-forming) (EC 6.3.2.1). Genes: panC (GGR89_000534, A0A7X6BC44)
  (R)-pantoate + beta-alanine + ATP = (R)-pantothenate + AMP + diphosphate + H(+) [RHEA:10912]

Pathway: (R)-pantothenate biosynthesis (cofactor biosynthesis) in Sphingomonas trueperi.
